Organism: Homo sapiens
Evidence: text mining, prediction, high-throughput screens or automatic expansion of pathway diagrams; not curated as such by hand

Text-mined or predicted regulation:
E2F4 (Transcription factor E2F4) regulates transcription of [this gene product] [HTRIdb, PAZAR, DoRothEA confidence D; PMID 17531812]
Transcription factors without a cited paper, each regulates transcription of [this gene product]: EBF1, USF1 [ENCODE-proximal]; ETS1, STAT1, TFAP2C [PAZAR, DoRothEA confidence D]; TGIF2 [ReMap, DoRothEA confidence D]

Target: HCFC2
Identifier: Q9Y5Z7
Protein name: Host cell factor 2